A KEGG organism pathway
Organism: Companilactobacillus farciminis (Prokaryotes > Bacteria > Bacilli > Companilactobacillus)
Genes are placed on KEGG's reference pathway by orthology. The organism may not use every step.

## Reactions
* 2-Succinylbenzoate => 2-Succinylbenzoyl-CoA. ATP + 2-Succinylbenzoate + CoA <=> AMP + Diphosphate + 2-Succinylbenzoyl-CoA (R04030, EC 6.2.1.26). Catalysed by o-succinylbenzoate---CoA ligase: LF20184_02040.
* 1,4-Dihydroxy-2-naphthoyl-CoA => 1,4-Dihydroxy-2-naphthoate. 1,4-Dihydroxy-2-naphthoyl-CoA + H2O <=> 1,4-Dihydroxy-2-naphthoate + CoA (R07262, EC 3.1.2.28). Catalysed by 1,4-dihydroxy-2-naphthoyl-CoA hydrolase: LF20184_02045.
* 2-Methoxy-6-all-trans-polyprenyl-1,4-benzoquinol => 5-Methoxy-2-methyl-3-(all-trans-polyprenyl)benzene-1,4-diol. S-Adenosyl-L-methionine + 2-Methoxy-6-all-trans-polyprenyl-1,4-benzoquinol <=> S-Adenosyl-L-homocysteine + 5-Methoxy-2-methyl-3-(all-trans-polyprenyl)benzene-1,4-diol (R09737, EC 2.1.1.201). Catalysed by demethylmenaquinone methyltransferase / 2-methoxy-6-polyprenyl-1,4-benzoquinol methylase: LF20184_11510.
* 1,4-Dihydroxy-2-naphthoate + all-trans-Polyprenyl diphosphate => Demethylmenaquinol. all-trans-Polyprenyl diphosphate + 1,4-Dihydroxy-2-naphthoate <=> Demethylmenaquinol + Diphosphate + CO2 (R10757, EC 2.5.1.74). Catalysed by 1,4-dihydroxy-2-naphthoate polyprenyltransferase: LF20184_00170, LF20184_04905.
* Demethylmenaquinol => Menaquinol. Demethylmenaquinol + S-Adenosyl-L-methionine <=> Menaquinol + S-Adenosyl-L-homocysteine (R09736, EC 2.1.1.163). Catalysed by demethylmenaquinone methyltransferase / 2-methoxy-6-polyprenyl-1,4-benzoquinol methylase: LF20184_11510.
* Phylloquinone => Phylloquinol. Phylloquinone + NADH + H+ <=> Phylloquinol + NAD+ (R03816, EC 1.6.5.2). Catalysed by NAD(P)H dehydrogenase (quinone): LF20184_11025; NAD(P)H dehydrogenase (quinone): LF20184_06315, LF20184_01085, LF20184_06765, LF20184_00375.
* Menaquinone => Menaquinol. Menaquinone + H+ + NADH <=> Menaquinol + NAD+ (R02964, EC 1.6.5.2). Catalysed by NAD(P)H dehydrogenase (quinone): LF20184_11025; NAD(P)H dehydrogenase (quinone): LF20184_06315, LF20184_01085, LF20184_06765, LF20184_00375.
* 2-Polyprenyl-6-methoxy-1,4-benzoquinone + S-Adenosyl-L-methionine <=> 2-Polyprenyl-3-methyl-6-methoxy-1,4-benzoquinone + S-Adenosyl-L-homocysteine (R08774). Catalysed by demethylmenaquinone methyltransferase / 2-methoxy-6-polyprenyl-1,4-benzoquinol methylase: LF20184_11510.

This pathway is Ubiquinone and other terpenoid-quinone biosynthesis - Companilactobacillus farciminis.
KEGG pathway lfm00130
Class: Metabolism > Metabolism of cofactors and vitamins

Ubiquinone (UQ), also called coenzyme Q, and plastoquinone (PQ) are electron carriers in oxidative phosphorylation and photosynthesis, respectively. The quinoid nucleus of ubiquinone is derived from the shikimate pathway; 4-hydroxybenzoate is directly formed from chorismate in bacteria, while it can be formed from either chorismate or tyrosine in yeast. The following biosynthesis of terpenoid moiety involves reactions of prenylation, decarboxylation, and three hydroxylations alternating with three methylations. The order of these reactions are somewhat different between bacteria and yeast. Phylloquinone (vitamin K1), menaquinone (vitamin K2), and tocopherol (vitamin E) are fat-soluble vitamins. Phylloquinone is a compound present in all photosynthetic plants serving as a cofactor for photosystem I-mediated electron transport. Menaquinone is an obligatory component of the electron-transfer pathway in bacteria.
